mevalonate pathway I in Paragemmobacter aquarius
Subsystem of Gemmobacter-aquarius (paromita98/RECONSTRUCTION-OF-GENOME-SCALE-METABOLIC-MODEL), a genome-scale metabolic model of Paragemmobacter aquarius. It holds 4 reactions and 5 genes.

1. Acetyl-CoA:acetyl-CoA C-acetyltransferase, EC 2.3.1.9
   2 Acetyl-CoA <=> CoA + Acetoacetyl-CoA  (cytosol)
   Genes: NZ_CP028918_1_103069_101873 or NZ_CP028918_1_300559_301755 or NZ_CP028918_1_3120854_3119691 or NZ_CP028918_1_3271499_3272707
   KEGG R00238; MetaNetX MNXR95194

2. Isopentenyl-diphosphate delta3-delta2-isomerase, EC 5.3.3.2
   Isopentenyldiphosphate <=> DMAPP  (cytosol)
   Genes: NZ_CP028918_1_1126730_1127239
   KEGG R01123; MetaNetX MNXR100796

3. butanoyl-CoA:acetyl-CoA C-butanoyltransferase, EC 2.3.1.9, 2.3.1.16
   Acetyl-CoA + Butyryl-CoA <=> CoA + 3-Oxohexanoyl-CoA  (cytosol)
   KEGG R01177; MetaNetX MNXR95196

4. Isopentenyl phosphate isomerase, EC 5.3.3.2
   Isopentenyl phosphate <=> DMAP  (cytosol)
   Genes: NZ_CP028918_1_1126730_1127239

Genes: NZ_CP028918_1_103069_101873, NZ_CP028918_1_300559_301755, NZ_CP028918_1_3120854_3119691, NZ_CP028918_1_3271499_3272707, NZ_CP028918_1_1126730_1127239